MapMan bin: Carbohydrate metabolism > starch metabolism > biosynthesis > plastidial phosphoglucose isomerase
Species: Selaginella moellendorffii
Database: MapMan bin assignment (PLAZA 5.0)
Identifier: 3.2.2.1
Parent bin: Carbohydrate metabolism > starch metabolism > biosynthesis

Genes assigned to this bin (1):
- SMO115G0176
